S-adenosyl-L-methionine biosynthesis in Circinella minor

Class: Amino-acid biosynthesis. Proteins placed by automatic annotation (unreviewed entries).

Sub-pathway: S-adenosyl-L-methionine from L-methionine
Step 1 of 1: methionine adenosyltransferase (EC 2.5.1.6). Genes: INT45_000113 (A0A8H7VN23)
  L-methionine + ATP + H2O = S-adenosyl-L-methionine + phosphate + diphosphate [RHEA:21080]

Not placed at a step:
Other members. Genes: INT45_006163 (A0A8H7S071)
